One subsystem of EMBL GEMs Afipia felis ATCC 53690, a genome-scale metabolic model of Afipia felis ATCC 53690: 9 reactions and 11 genes.
The model file names no subsystems; reactions are grouped by the subsystem or pathway that their identifiers have in BiGG, VMH, KEGG or MetaCyc, so a group may be only a fragment of its pathway.

- Coenzyme A + S Succinyldihydrolipoamide → Succinyl-CoA + Dihydrolipoamide in the cytosol. Oxoglutarate dehydrogenase (dihydrolipoamide S-succinyltransferase) (EC 2.3.1.61), encoded by WP_002717554.1.
- ATP + Coenzyme A + Succinate ⇌ ADP + Phosphate + Succinyl-CoA in the cytosol. Succinyl-CoA synthetase (ADP-forming) (EC 6.2.1.5), encoded by (WP_002716245.1 and WP_002716246.1) or (WP_002716245.1 and WP_002716425.1) or (WP_002716425.1 and WP_002716426.1).
- Fumarate + H2O ⇌ L-Malate in the cytosol. Fumarase (EC 4.2.1.2), encoded by WP_002715182.1 or WP_002718955.1.
- L-Malate + Nicotinamide adenine dinucleotide ⇌ H+ + Nicotinamide adenine dinucleotide - reduced + Oxaloacetate in the cytosol. Malate dehydrogenase (EC 1.1.1.37), encoded by WP_002717556.1.
- Acetyl-CoA + H2O + Oxaloacetate → Citrate + Coenzyme A + H+ in the cytosol. Citrate synthase (EC 2.3.3.3), encoded by WP_002715668.1.
- Citrate ⇌ Isocitrate in the cytosol. Aconitase (EC 4.2.1.3), encoded by WP_002717567.1.
- Cis-Aconitate + H2O ⇌ Isocitrate in the cytosol. Aconitase (half-reaction B, Isocitrate hydro-lyase) (EC 4.2.1.3), encoded by WP_002717567.1.
- Isocitrate + Nicotinamide adenine dinucleotide phosphate ⇌ 2-Oxoglutarate + CO2 + Nicotinamide adenine dinucleotide phosphate - reduced in the cytosol. Isocitrate dehydrogenase (NADP) (EC 1.1.1.42), encoded by WP_002715213.1.
- Citrate ⇌ Cis-Aconitate + H2O in the cytosol. Aconitase (half-reaction A, Citrate hydro-lyase) (EC 4.2.1.3), encoded by WP_002717567.1.

Subsystem: Citric Acid Cycle